Organism: Eragrostis curvula

Inferred computationally, by protein orthology, from the curated rice pathway; names of forms and residue numbers follow that pathway's proteins.

Steps (the source gives no order; links and order are inferred where one step's product is used by another):

Step 1. Phosphorylation of FD1
Reaction: FD1:CIPK3 -> Phosphorylated FD1:CIPK3
Compartment: nucleoplasm
Catalysed by: EJB05_10454, protein serine/threonine kinase activity (EC 2.7.11.-)
Where:
  FD1:CIPK3 = complex of EJB05_10454, EJB05_43725
  Phosphorylated FD1:CIPK3 = complex of EJB05_10454, phospho-EJB05_43725
  phospho-EJB05_43725: with phosphorylated residue
Followed by: step 2

Step 2. Release of phosphorylated FD1
Reaction: Phosphorylated FD1:CIPK3 -> phospho-EJB05_43725
Compartment: nucleoplasm
Followed by: step 5, step 6

Step 3. Translocation of Hd3a:14-3-3 tetramer
Reaction: Hd3a:GF14C heterotetramer [cytosol] -> Hd3a:14-3-3 tetramer [nucleoplasm]
Where:
  Hd3a:GF14C heterotetramer = complex of 2 Ghost homologue of GF14C, 2 EJB05_46118
  Hd3a:14-3-3 tetramer = complex of 2 EJB05_46118, 2 Ghost homologue of GF14C
Followed by: step 5, step 6

Step 4. Translocation of RFT1:14-3-3 tetramer
Reaction: Hd3a:GF14C heterotetramer [cytosol] -> Hd3a:14-3-3 tetramer [nucleoplasm]
Followed by: step 5, step 6

Step 5. Formation of FAC (Hd3a:14-3-3:FD1)
Reaction: 2 phospho-EJB05_43725 + Hd3a:14-3-3 tetramer -> FAC (Hd3a:14-3-3:FD1)
Compartment: nucleoplasm
Where:
  FAC (Hd3a:14-3-3:FD1) = complex of 2 phospho-EJB05_43725, Hd3a:14-3-3 tetramer
Followed by: step 7

Step 6. Formation of FAC (RFT1:14-3-3:FD1)
Reaction: Hd3a:14-3-3 tetramer + 2 phospho-EJB05_43725 -> FAC (Hd3a:14-3-3:FD1)
Compartment: nucleoplasm
Followed by: step 7

Step 7. Expression of MADS15
Outputs: EJB05_13740
Compartment: nucleoplasm
Activated by: FAC (Hd3a:14-3-3:FD1)

Step 8. Expression of MADS14
Outputs: EJB05_04433
Compartment: nucleoplasm

Genes (5): EJB05_04433, EJB05_10454, EJB05_13740, EJB05_43725, EJB05_46118

Name of the pathway: Transition from vegetative to reproductive shoot apical meristem
Plant Reactome R-ECU-8934257; GO: inflorescence development (GO:0010229)

Parent pathway: Inflorescence development